NAD biosynthesis in Pimelobacter simplex VKM Ac-2033D

Genome GCF_000785495.1 (Actinomycetota); 6 of 9 orthologous groups present.

- NadB, Aspartate oxidase (COG0029; EC 1.4.3.16): KR76_RS03475 (WP_038676654.1, 556 aa)
- NadA, Quinolinate synthase (COG0379; EC 2.5.1.72): KR76_RS10865 (WP_038678221.1, 391 aa)
- NadC, Nicotinate-nucleotide pyrophosphorylase (COG0157; EC 2.4.2.19): KR76_RS03480 (WP_075018707.1, 304 aa)
- NadD, Nicotinate mononucleotide adenylyltransferase (COG1057; EC 2.7.7.18): KR76_RS17815 (WP_075018758.1, 211 aa)
- NadE, NAD+ synthase (COG0171; EC 6.3.1.5): KR76_RS16460 (WP_038679780.1, 668 aa)
- PncC, Nicotinamide mononucleotide deamidase (COG1546; EC 3.5.1.42): KR76_RS15590 (WP_235318925.1, 170 aa), KR76_RS16945 (WP_038679882.1, 160 aa)
Not found in this genome: PncB (COG1488), NadR (COG1056), NadR3 (COG3172)
